Lanosterol biosynthesis in Scopus umbretta

Class: Terpene metabolism. Proteins placed by automatic annotation (unreviewed entries).

Sub-pathway: lanosterol from farnesyl diphosphate
Step 1 of 3: squalene synthase (EC 2.5.1.21). Genes: Fdft1 (SCOUMB_R11172, A0A7L4HH14)
  2 (2E,6E)-farnesyl diphosphate + NADH + H(+) = squalene + 2 diphosphate + NAD(+) [RHEA:32299]
  2 (2E,6E)-farnesyl diphosphate + NADPH + H(+) = squalene + 2 diphosphate + NADP(+) [RHEA:32295]
  2 (2E,6E)-farnesyl diphosphate = presqualene diphosphate + diphosphate [RHEA:22672]
  presqualene diphosphate + NADH + H(+) = squalene + diphosphate + NAD(+) [RHEA:22228]
  presqualene diphosphate + NADPH + H(+) = squalene + diphosphate + NADP(+) [RHEA:22232]
